Organism: Pisum sativum
Source: MapMan bin assignment (PLAZA 5.0)

Genes assigned to this bin (3):
- Psat1g182920
- Psat3g027920
- Psat5g262920

MapMan bin: Cell cycle organisation > germline development > embryogenesis > E3 ubiquitin protein ligase (RHF)
Identifier: 13.7.4.4
Parent bin: Cell cycle organisation > germline development > embryogenesis
